Lipoprotein biosynthesis (signal peptide cleavage) in Rhodothermus marinus DSM 4252

Class: Protein modification. Proteins placed by automatic annotation (unreviewed entries).

Other members. Genes: lspA (Rmar_2046, D0MD15)
